Nucleotide metabolism > pyrimidines > phosphotransfers
Setaria viridis, MapMan bin assignment (PLAZA 5.0)

Identifier: 6.2.3
Parent bin: Nucleotide metabolism > pyrimidines
Child terms with annotated genes: Nucleotide metabolism > pyrimidines > phosphotransfers > uridylate kinase (4); Nucleotide metabolism > pyrimidines > phosphotransfers > plastidial UMP kinase (PUMPKIN) (1)

Nucleotide metabolism > pyrimidines > phosphotransfers > uridylate kinase (4):
LOC117840205 LOC117851780 LOC117859615 LOC117864994

Nucleotide metabolism > pyrimidines > phosphotransfers > plastidial UMP kinase (PUMPKIN) (1):
- LOC117852366 (uncharacterized LOC117852366)
